A KEGG organism pathway
Organism: Hoeflea sp. IMCC20628 (Prokaryotes > Bacteria > Alphaproteobacteria > Hoeflea)
Genes are placed on KEGG's reference pathway by orthology. The organism may not use every step.

Genes:
IMCC20628_01973: transcription-repair coupling factor Mfd [K03723; EC 5.6.2.4]
IMCC20628_01908: excinuclease ABC, A subunit [K03701]
IMCC20628_00918: Excinuclease ABC subunit B [K03702]
IMCC20628_02432: Excinuclease ABC subunit C [K03703]
IMCC20628_02623: DNA/RNA helicase, superfamily I [K03657; EC 5.6.2.4]
IMCC20628_04161: DNA polymerase I [K02335; EC 2.7.7.7]
IMCC20628_00889: DNA ligase, NAD-dependent [K01972; EC 6.5.1.2]

The pathway described above: Nucleotide excision repair - Hoeflea sp. IMCC20628
KEGG pathway hoe03420
Class: Genetic Information Processing > Replication and repair

Nucleotide excision repair (NER) is a mechanism to recognize and repair bulky DNA damage caused by compounds, environmental carcinogens, and exposure to UV-light. In humans hereditary defects in the NER pathway are linked to at least three diseases: xeroderma pigmentosum (XP), Cockayne syndrome (CS), and trichothiodystrophy (TTD). The repair of damaged DNA involves at least 30 polypeptides within two different sub-pathways of NER known as transcription-coupled repair (TCR-NER) and global genome repair (GGR-NER). TCR refers to the expedited repair of lesions located in the actively transcribed strand of genes by RNA polymerase II (RNAP II). In GGR-NER the first step of damage recognition involves XPC-hHR23B complex together with XPE complex (in prokaryotes, uvrAB complex). The following steps of GGR-NER and TCR-NER are similar.
